A KEGG organism pathway
Organism: Actinomadura parvosata subsp. kistnae (Prokaryotes > Bacteria > Actinomycetota > Nonomuraea)
Derived from the reference map by orthology, which does not show that the pathway is active here.
Only part of this genome's gene assignments is listed here.

## Reactions
- di-trans,poly-cis-Undecaprenyl diphosphate => di-trans,poly-cis-Undecaprenyl phosphate. di-trans,poly-cis-Undecaprenyl diphosphate + H2O <=> di-trans,poly-cis-Undecaprenyl phosphate + Orthophosphate (R05627, EC 3.6.1.27). Catalysed by undecaprenyl-diphosphatase: BKM31_42090.
- UDP-N-acetyl-D-glucosamine + di-trans,poly-cis-Undecaprenyl phosphate => N-Acetyl-alpha-D-glucosaminyl-diphospho-ditrans,octacis-undecaprenol. UDP-N-acetyl-D-glucosamine + di-trans,poly-cis-Undecaprenyl phosphate <=> N-Acetyl-alpha-D-glucosaminyl-diphospho-ditrans,octacis-undecaprenol + UMP (R12859, EC 2.7.8.33). Catalysed by UDP-GlcNAc:undecaprenyl-phosphate/decaprenyl-phosphate GlcNAc-1-phosphate transferase: BKM31_05310, BKM31_36505.
- CDP-glycerol + 4-O-[(2R)-1-Glycerophospho]-N-acetyl-beta-D-mannosaminyl-(1->4)-N-acetyl-alpha-D-glucosaminyl-diphospho-ditrans,octacis-undecaprenol => PolyGroP-WTA. n CDP-glycerol + 4-O-[(2R)-1-Glycerophospho]-N-acetyl-beta-D-mannosaminyl-(1->4)-N-acetyl-alpha-D-glucosaminyl-diphospho-ditrans,octacis-undecaprenol <=> n CMP + PolyGroP-WTA (R12861, EC 2.7.8.12). Catalysed by CDP-glycerol glycerophosphotransferase: BKM31_40010, BKM31_40065, BKM31_52145.
- UDP-D-glucose + 1,2-Diacyl-sn-glycerol => alpha-Glc-DAG. UDP-D-glucose + 1,2-Diacyl-sn-glycerol <=> UDP + alpha-Glc-DAG (R12902, EC 2.4.1.337). Catalysed by 1,2-diacylglycerol 3-alpha-glucosyltransferase: BKM31_35230.

Name of this pathway: Teichoic acid biosynthesis - Actinomadura parvosata subsp. kistnae
KEGG pathway noa00552
Class: Metabolism > Glycan biosynthesis and metabolism

Teichoic acids (TAs) are a class of cell surface glycopolymers found in the cell wall of Gram-positive bacteria. They are anionic polymers consisting of glycerol phosphate (GroP) or ribitol phosphate (RboP) repeat units linked by phosphodiester bonds. There are two types of teichoic acids: wall teichoic acid (WTA), which is attached to peptidoglycan by a disaccharide linkage unit, and lipoteichoic acid (LTA), which is attached to the plasma membrane by the Glc-DAG anchor. The repat units of both WTA and LTA may further be modified by glycosyl residues and/or D-alanine esters, generating structural variations.
